SLC5A9: predicted functional interactions
Reactome functional interaction network. Organism: Homo sapiens.

SLC5A9 has a predicted functional interaction (classifier score) with SLC5A10 (0.93), SLC5A11 (0.89).